3-deoxy-D-manno-octulosonate biosynthesis in Janthinobacterium agaricidamnosum NBRC 102515 = DSM 9628

Class: Carbohydrate biosynthesis. Proteins placed by automatic annotation (unreviewed entries).

Sub-pathway: 3-deoxy-D-manno-octulosonate from D-ribulose 5-phosphate
Step 2 of 3: 3-deoxy-8-phosphooctulonate synthase (EC 2.5.1.55). Genes: kdsA (GJA_1300, W0V3P1)
  D-arabinose 5-phosphate + phosphoenolpyruvate + H2O = 3-deoxy-alpha-D-manno-2-octulosonate-8-phosphate + phosphate [RHEA:14053]
